Lysine degradation - Dactylosporangium sp. AC04546
KEGG pathway dact00310
Organism: Dactylosporangium sp. AC04546 (Prokaryotes > Bacteria > Actinomycetota > Dactylosporangium)
Projected from a reference pathway through KEGG orthologs, so not all of it need apply to this organism.
Only part of this genome's gene assignments is listed here.
Class: Metabolism > Amino acid metabolism

Reactions:
- 5-Aminopentanoate <=> 5-Oxopentanoate. 5-Aminopentanoate + 2-Oxoglutarate <=> 5-Oxopentanoate + L-Glutamate (R02274, EC 2.6.1.48). Catalysed by 4-aminobutyrate aminotransferase / (S)-3-amino-2-methylpropionate transaminase / 5-aminovalerate transaminase: gabT (KZZ52_55200).
- (S)-2-Hydroxyglutarate => 2-Oxoglutarate. (S)-2-Hydroxyglutarate + Quinone <=> 2-Oxoglutarate + Hydroquinone (R12217, EC 1.1.5.13). Catalysed by (S)-2-hydroxyglutarate dehydrogenase: lhgO (KZZ52_08360).
- Glutaryl-CoA => Crotonoyl-CoA. Glutaryl-CoA + Electron-transferring flavoprotein <=> Crotonoyl-CoA + Reduced electron-transferring flavoprotein + CO2 (R02488, EC 1.3.8.6). Catalysed by glutaryl-CoA dehydrogenase: KZZ52_32120, KZZ52_57635.
- Acetoacetyl-CoA => Acetyl-CoA. 2 Acetyl-CoA <=> CoA + Acetoacetyl-CoA (R00238, EC 2.3.1.9). Catalysed by acetyl-CoA C-acetyltransferase: KZZ52_06840, KZZ52_14060, KZZ52_16100, KZZ52_26290, KZZ52_29595.
- Enzyme N6-(dihydrolipoyl)lysine => Enzyme N6-(lipoyl)lysine. Enzyme N6-(dihydrolipoyl)lysine + NAD+ <=> Enzyme N6-(lipoyl)lysine + NADH + H+ (R07618, EC 1.8.1.4). Catalysed by dihydrolipoyl dehydrogenase: lpdA (KZZ52_50840), lpdA (KZZ52_51265).
- L-Lysine <=> (3S)-3,6-Diaminohexanoate (R00461, EC 5.4.3.2). Catalysed by lysine 2,3-aminomutase: KZZ52_29360.
- 4-Trimethylammoniobutanal => 4-Trimethylammoniobutanoate. 4-Trimethylammoniobutanal + NAD+ + H2O <=> 4-Trimethylammoniobutanoate + NADH + H+ (R03283, EC 1.2.1.3). Catalysed by aldehyde dehydrogenase (NAD+): KZZ52_04845, KZZ52_48890.
